UDP-L-arabinose biosynthesis and transport

Organism: Ipomoea triloba
Source: Plant Reactome R-ITR-1119574; GO: UDP-L-arabinose biosynthetic process (GO:0033358)

Inferred computationally, by protein orthology, from the curated rice pathway; names of forms and residue numbers follow that pathway's proteins.

Parent pathway: Carbohydrate metabolism

Steps, following the curated links (steps without a link are placed after those that make their inputs):

Step 1: UDP-glucose + 2 NAD+ + H2O -->UDP-glucuronate + 2 NADH + 2 H+
UDP-Glc + 2 NAD+ + H2O => UDP-GlcA + 2 H+ + 2 NADH
Compartment: cytosol
Catalysed by: Homologues of UGD1, UDP-glucose 6-dehydrogenase activity (EC 1.1.1.22)
Where:
  UDP-Glc = UDP-alpha-D-glucose(2-)
  UDP-GlcA = UDP-alpha-D-glucuronate(3-)
  Homologues of UGD1 = any of LOC116018777, LOC116013290, LOC115999040, LOC115995616

Step 2: Transport of UDP-glucuronate from cyt to golgi lumen
UDP-GlcA [cytosol] => UDP-GlcA [Golgi lumen]
Catalysed by: Homologues of UUAT1 [Golgi membrane], UDP-glucuronate transmembrane transporter activity
Where:
  Homologues of UUAT1 = any of itb03g15750, itb12g23480

Step 3: UDP-D-glucuronate + H+ -->UDP-D-xylose + CO2
H+ + UDP-GlcA => UDP-Xyl + CO2
Compartment: Golgi lumen
Catalysed by: Homologues of UXS, UDP-D-apiose synthase activity
Where:
  UDP-Xyl = UDP-alpha-D-xylose(2-)
  Homologues of UXS = any of LOC116017728, LOC116025713, LOC116005340

Step 4: L-arabinose-->beta-L-arabinose 1-phosphate
L-arabinose + ATP => beta-L-arabinose 1-phosphate + ADP
Compartment: cytosol
Catalysed by: Homologues of L-arabinokinase-1, L-arabinokinase activity (EC 2.7.1.46)
Where:
  L-arabinose = L-arabinopyranose
  Homologues of L-arabinokinase-1 = any of LOC116012746, LOC116032139
Leads to: step 5

Step 5: beta-L-arabinose 1-phosphate+UTP->UDP-L-arabinose+diphosphate
UTP + beta-L-arabinose 1-phosphate + H+ => PPi + UDP-beta-L-arabinopyranose
Compartment: cytosol
Catalysed by: LOC116014919, L-arabinokinase activity (EC 2.7.1.46)

Step 6: UDP-arabinofuranose->UDP-L-arabinose
UDP-beta-L-arabinofuranose => UDP-beta-L-arabinopyranose
Compartment: cytosol
Catalysed by: UAM [Golgi membrane], UDP-arabinopyranose mutase activity (EC 5.4.99.30)
Where:
  UAM = complex of LOC116013897, Homologues of UAM2/RGP2, Ghost homologue of UAM3/RGP3
  Homologues of UAM2/RGP2 = any of LOC116010202, LOC116022168

Step 7: UDP-L-arabinopyranose->UDP-Xyl
UDP-beta-L-arabinopyranose => UDP-Xyl
Compartment: Golgi lumen
Catalysed by: Homologues of UEL-1 [Golgi membrane], UDP-arabinose 4-epimerase activity (EC 5.1.3.5)
Where:
  Homologues of UEL-1 = any of LOC116031363, LOC116027948, LOC116009781

Step 8: UDP-Xyl->UDP-L-arabinopyranose
UDP-Xyl => UDP-beta-L-arabinopyranose
Compartment: Golgi lumen

Step 9: UDP-L-arabinose--->UDP-arabinofuranose
UDP-beta-L-arabinopyranose => UDP-beta-L-arabinofuranose
Compartment: cytosol

Step 10: transport of UDP-AraF from cyt to Golgi
UDP-beta-L-arabinofuranose [cytosol] => UDP-beta-L-arabinofuranose [Golgi lumen]
Catalysed by: Homologues of UAfT-1 [Golgi membrane], arabinose transmembrane transporter activity
Where:
  Homologues of UAfT-1 = any of LOC115999431, LOC116000811, LOC116006091, LOC116014198

Genes (22): LOC115995616, LOC115999040, LOC115999431, LOC116000811, LOC116005340, LOC116006091, LOC116009781, LOC116010202, LOC116012746, LOC116013290, LOC116013897, LOC116014198, LOC116014919, LOC116017728, LOC116018777, LOC116022168, LOC116025713, LOC116027948, LOC116031363, LOC116032139, itb03g15750, itb12g23480